Organism: Colwellia ponticola. Proteins placed by automatic annotation (unreviewed entries).

Other members. Genes: FCS21_09325 (A0A8H2JLS0), FCS21_00660 (A0A8H2JS42)

Pathway: alginate biosynthesis (glycan biosynthesis) in Colwellia ponticola.
